# Glycolysis / Gluconeogenesis - Shigella boydii CDC 3083-94 (serotype 18)
KEGG pathway sbc00010
Organism: Shigella boydii CDC 3083-94 (serotype 18) (Prokaryotes > Bacteria > Enterobacteria > Shigella)
Projected from a reference pathway through KEGG orthologs, so not all of it need apply to this organism.
Class: Metabolism > Carbohydrate metabolism

Glycolysis is the process of converting glucose into pyruvate and generating small amounts of ATP (energy) and NADH (reducing power). It is a central pathway that produces important precursor metabolites: six-carbon compounds of glucose-6P and fructose-6P and three-carbon compounds of glycerone-P, glyceraldehyde-3P, glycerate-3P, phosphoenolpyruvate, and pyruvate. Acetyl-CoA, another important precursor metabolite, is produced by oxidative decarboxylation of pyruvate. When the enzyme genes of this pathway are examined in completely sequenced genomes, the reaction steps of three-carbon compounds from glycerone-P to pyruvate form a conserved core module, which is found in almost all organisms and which sometimes contains operon structures in bacterial genomes. Gluconeogenesis is a synthesis pathway of glucose from noncarbohydrate precursors. It is essentially a reversal of glycolysis with minor variations of alternative paths.

Glycolysis (Embden-Meyerhof pathway), glucose => pyruvate (module M00001, complete in this genome)
1. alpha-D-Glucose => alpha-D-Glucose 6-phosphate. ATP + alpha-D-Glucose <=> ADP + alpha-D-Glucose 6-phosphate (R01786, EC 2.7.1.2). Catalysed by glucokinase: glk (SbBS512_E2757).
2. alpha-D-Glucose 6-phosphate <=> D-Fructose 6-phosphate (R13199, EC 5.3.1.9). Catalysed by glucose-6-phosphate isomerase: pgi (SbBS512_E4530).
3. D-Fructose 6-phosphate => D-Fructose 1,6-bisphosphate. ATP + D-Fructose 6-phosphate <=> ADP + D-Fructose 1,6-bisphosphate (R00756, EC 2.7.1.11). Catalysed by 6-phosphofructokinase 1: pfkA (SbBS512_E4395); 6-phosphofructokinase 2: pfkB (SbBS512_E1968).
4. D-Fructose 1,6-bisphosphate <=> Glycerone phosphate + D-Glyceraldehyde 3-phosphate (R01068, EC 4.1.2.13). Catalysed by fructose-bisphosphate aldolase, class II: fbaA (SbBS512_E3350); fructose-bisphosphate aldolase, class I: fbaB (SbBS512_E1141).
5. Glycerone phosphate <=> D-Glyceraldehyde 3-phosphate. D-Glyceraldehyde 3-phosphate <=> Glycerone phosphate (R01015, EC 5.3.1.1). Catalysed by triosephosphate isomerase (TIM): tpiA (SbBS512_E4399).
6. D-Glyceraldehyde 3-phosphate <=> 3-Phospho-D-glyceroyl phosphate. D-Glyceraldehyde 3-phosphate + Orthophosphate + NAD+ <=> 3-Phospho-D-glyceroyl phosphate + NADH + H+ (R01061, EC 1.2.1.12). Catalysed by glyceraldehyde 3-phosphate dehydrogenase (phosphorylating): gapA (SbBS512_E2026), gap (SbBS512_E1636).
7. 3-Phospho-D-glyceroyl phosphate <=> 3-Phospho-D-glycerate. ATP + 3-Phospho-D-glycerate <=> ADP + 3-Phospho-D-glyceroyl phosphate (R01512, EC 2.7.2.3). Catalysed by phosphoglycerate kinase: pgk (SbBS512_E3351).
8. 3-Phospho-D-glycerate <=> 2-Phospho-D-glycerate. 2-Phospho-D-glycerate <=> 3-Phospho-D-glycerate (R01518, EC 5.4.2.11, 5.4.2.12). Catalysed by 2,3-bisphosphoglycerate-dependent phosphoglycerate mutase: gpmA (SbBS512_E0676); 2,3-bisphosphoglycerate-independent phosphoglycerate mutase: gpmI (SbBS512_E4040); 2,3-bisphosphoglycerate-dependent phosphoglycerate mutase: SbBS512_E4944.
9. 2-Phospho-D-glycerate <=> Phosphoenolpyruvate. 2-Phospho-D-glycerate <=> Phosphoenolpyruvate + H2O (R00658, EC 4.2.1.11). Catalysed by enolase 1/2/3: eno (SbBS512_E3094).
10. Phosphoenolpyruvate => Pyruvate. ATP + Pyruvate <=> ADP + Phosphoenolpyruvate (R00200, EC 2.7.1.40). Catalysed by pyruvate kinase: pykF (SbBS512_E1877), pykA (SbBS512_E2130).

Gluconeogenesis, oxaloacetate => fructose-6P (module M00003, complete in this genome)
1. Oxaloacetate => Phosphoenolpyruvate. ATP + Oxaloacetate <=> ADP + Phosphoenolpyruvate + CO2 (R00341, EC 4.1.1.49). Catalysed by phosphoenolpyruvate carboxykinase (ATP): pckA (SbBS512_E3782).
2. Phosphoenolpyruvate <=> 2-Phospho-D-glycerate. Reaction R00658 (eno), as in step 9 of module M00001.
3. 2-Phospho-D-glycerate <=> 3-Phospho-D-glycerate. Reaction R01518 (gpmA, gpmI, SbBS512_E4944), as in step 8 of module M00001.
4. 3-Phospho-D-glycerate <=> 3-Phospho-D-glyceroyl phosphate. Reaction R01512 (pgk), as in step 7 of module M00001.
5. 3-Phospho-D-glyceroyl phosphate <=> D-Glyceraldehyde 3-phosphate. Reaction R01061 (gapA, gap), as in step 6 of module M00001.
6. D-Glyceraldehyde 3-phosphate <=> Glycerone phosphate. Reaction R01015 (tpiA), as in step 5 of module M00001.
7. Glycerone phosphate + D-Glyceraldehyde 3-phosphate <=> D-Fructose 1,6-bisphosphate. Reaction R01068 (fbaA, fbaB), as in step 4 of module M00001.
8. D-Fructose 1,6-bisphosphate => D-Fructose 6-phosphate. D-Fructose 1,6-bisphosphate + H2O <=> D-Fructose 6-phosphate + Orthophosphate (R00762, EC 3.1.3.11). Catalysed by fructose-1,6-bisphosphatase II: glpX1 (SbBS512_E4407); fructose-1,6-bisphosphatase I: fbp (SbBS512_E4852).

Pyruvate oxidation, pyruvate => acetyl-CoA (module M00307, complete in this genome)
1. Pyruvate + Thiamin diphosphate => 2-(alpha-Hydroxyethyl)thiamine diphosphate. Pyruvate + Thiamin diphosphate <=> 2-(alpha-Hydroxyethyl)thiamine diphosphate + CO2 (R00014, EC 1.2.4.1). Catalysed by pyruvate dehydrogenase E1 component: aceE (SbBS512_E0107).
2. 2-(alpha-Hydroxyethyl)thiamine diphosphate + Enzyme N6-(lipoyl)lysine <=> [Dihydrolipoyllysine-residue acetyltransferase] S-acetyldihydrolipoyllysine + Thiamin diphosphate (R03270, EC 1.2.4.1). Catalysed by pyruvate dehydrogenase E1 component: aceE.
3. [Dihydrolipoyllysine-residue acetyltransferase] S-acetyldihydrolipoyllysine <=> Acetyl-CoA + Enzyme N6-(dihydrolipoyl)lysine. Acetyl-CoA + Enzyme N6-(dihydrolipoyl)lysine <=> CoA + [Dihydrolipoyllysine-residue acetyltransferase] S-acetyldihydrolipoyllysine (R02569, EC 2.3.1.12). Catalysed by pyruvate dehydrogenase E2 component (dihydrolipoyllysine-residue acetyltransferase): aceF (SbBS512_E0108).
  Alternative to steps 1-3: Pyruvate => Acetyl-CoA. Pyruvate + CoA + NAD+ <=> Acetyl-CoA + CO2 + NADH + H+ (R00209, EC 1.2.1.104). Catalysed by pyruvate dehydrogenase E1 component: aceE; dihydrolipoyl dehydrogenase: lpdA (SbBS512_E0109); pyruvate dehydrogenase E2 component (dihydrolipoyllysine-residue acetyltransferase): aceF. Alternatively: 2 Reduced ferredoxin + Acetyl-CoA + CO2 + 2 H+ <=> 2 Oxidized ferredoxin + Pyruvate + CoA (R01196, EC 1.2.7.1). Catalysed by pyruvate-ferredoxin/flavodoxin oxidoreductase: ydbK (SbBS512_E1615). Alternatively: Pyruvate + CoA + Oxidized flavodoxin <=> Acetyl-CoA + CO2 + Reduced flavodoxin (R10866, EC 1.2.8.1). Catalysed by pyruvate-ferredoxin/flavodoxin oxidoreductase: ydbK.
4. Enzyme N6-(dihydrolipoyl)lysine <=> Enzyme N6-(lipoyl)lysine. Enzyme N6-(dihydrolipoyl)lysine + NAD+ <=> Enzyme N6-(lipoyl)lysine + NADH + H+ (R07618, EC 1.8.1.4). Catalysed by dihydrolipoyl dehydrogenase: lpdA.

Further reactions
  alpha-D-Glucose <=> beta-D-Glucose (R01602, EC 5.1.3.3). Catalysed by aldose 1-epimerase: galM (SbBS512_E0677), SbBS512_E4362.
  beta-D-Glucose => beta-D-Glucose 6-phosphate. ATP + beta-D-Glucose <=> ADP + beta-D-Glucose 6-phosphate (R01600, EC 2.7.1.2). Catalysed by glucokinase: glk.
  alpha-D-Glucose 6-phosphate <=> beta-D-Glucose 6-phosphate (R02739, EC 5.1.3.15, 5.3.1.9). Catalysed by glucose-6-phosphate 1-epimerase: SbBS512_E2028; glucose-6-phosphate isomerase: pgi.
  alpha-D-Glucose 6-phosphate <=> beta-D-Fructose 6-phosphate (R02740, EC 5.3.1.9). Catalysed by glucose-6-phosphate isomerase: pgi.
  Pyruvate <=> Phosphoenolpyruvate. ATP + Pyruvate + H2O <=> AMP + Phosphoenolpyruvate + Orthophosphate (R00199, EC 2.7.9.2). Catalysed by pyruvate, water dikinase: ppsA (SbBS512_E1905).
  Acetaldehyde <=> Acetate. Acetaldehyde + NADP+ + H2O <=> Acetate + NADPH + H+ (R00711, EC 1.2.1.-). Catalysed by aldehyde dehydrogenase: aldB (SbBS512_E4003).
  Ethanol <=> Acetaldehyde. Ethanol + NADP+ <=> Acetaldehyde + NADPH + H+ (R00746, EC 1.1.1.2). Catalysed by alcohol/geraniol dehydrogenase (NADP+): SbBS512_E4816.
  Ethanol <=> Acetaldehyde. Ethanol + NAD+ <=> Acetaldehyde + NADH + H+ (R00754, EC 1.1.1.1). Catalysed by S-(hydroxymethyl)glutathione dehydrogenase / alcohol dehydrogenase: adhC (SbBS512_E0271); alcohol dehydrogenase: eutG (SbBS512_E2819); acetaldehyde dehydrogenase / alcohol dehydrogenase: adhE (SbBS512_E1406); alcohol dehydrogenase: adhB (SbBS512_E4004).
  D-Glucose 1-phosphate => alpha-D-Glucose. D-Glucose 1-phosphate + H2O <=> alpha-D-Glucose + Orthophosphate (R00947, EC 3.1.3.10). Catalysed by glucose-1-phosphatase: yihX (SbBS512_E4363).
  D-Glucose 1-phosphate <=> alpha-D-Glucose 6-phosphate (R00959, EC 5.4.2.2). Catalysed by phosphoglucomutase: pgm (SbBS512_E0562).
  D-Glucose => alpha-D-Glucose 6-phosphate. Protein N(pi)-phospho-L-histidine + D-Glucose <=> Protein histidine + alpha-D-Glucose 6-phosphate (R02738, EC 2.7.1.199). Catalysed by sugar PTS system EIIA component: crr (SbBS512_E2763); glucose PTS system EIICB or EIICBA component: ptsG (SbBS512_E2223); maltose/glucose PTS system EIICB component: malX (SbBS512_E1809).
  Salicin => Salicin 6-phosphate. Protein N(pi)-phospho-L-histidine + Salicin <=> Protein histidine + Salicin 6-phosphate (R04394, EC 2.7.1.-). Catalysed by sugar PTS system EIIA component: crr.
  Salicin 6-phosphate => beta-D-Glucose 6-phosphate. Salicin 6-phosphate + H2O <=> Salicyl alcohol + beta-D-Glucose 6-phosphate (R05134, EC 3.2.1.86). Catalysed by 6-phospho-beta-glucosidase: bglA (SbBS512_E3322), ascB (SbBS512_E3160).
  Arbutin => Arbutin 6-phosphate. Protein N(pi)-phospho-L-histidine + Arbutin <=> Protein histidine + Arbutin 6-phosphate (R05132, EC 2.7.1.-). Catalysed by sugar PTS system EIIA component: crr.
  Arbutin 6-phosphate => beta-D-Glucose 6-phosphate. Arbutin 6-phosphate + H2O <=> Hydroquinone + beta-D-Glucose 6-phosphate (R05133, EC 3.2.1.86). Catalysed by 6-phospho-beta-glucosidase: bglA, ascB.

Compounds on the reference map, across all species
Pyruvate; Acetyl-CoA; D-Glucose; Acetate; Oxaloacetate; Thiamin diphosphate; Phosphoenolpyruvate; Acetaldehyde; D-Fructose 6-phosphate; D-Glucose 1-phosphate; Glycerone phosphate; D-Glyceraldehyde 3-phosphate; (S)-Lactate; 3-Phospho-D-glycerate; beta-D-Glucose; 3-Phospho-D-glyceroyl phosphate; alpha-D-Glucose; D-Fructose 1,6-bisphosphate; Ethanol; 2-Phospho-D-glycerate; alpha-D-Glucose 6-phosphate; 2,3-Bisphospho-D-glycerate; beta-D-Glucose 6-phosphate; Salicin; 2-(alpha-Hydroxyethyl)thiamine diphosphate; Arbutin; Arbutin 6-phosphate; Salicin 6-phosphate; Enzyme N6-(lipoyl)lysine; Enzyme N6-(dihydrolipoyl)lysine; [Dihydrolipoyllysine-residue acetyltransferase] S-acetyldihydrolipoyllysine

Modules complete in this genome
  Glycolysis, core module involving three-carbon compounds (M00002)
  Gluconeogenesis, oxaloacetate => fructose-6P (M00003)
  Glycolysis (Embden-Meyerhof pathway), glucose => pyruvate (M00001)
  Pyruvate oxidation, pyruvate => acetyl-CoA (M00307)

Related pathways
  Citrate cycle (TCA cycle); Pentose phosphate pathway; Starch and sucrose metabolism; Pyruvate metabolism; Propanoate metabolism
